A KEGG organism pathway
Organism: Chlamydia crocodili (Prokaryotes > Bacteria > Chlamydiota > Chlamydia)
Genes are placed on KEGG's reference pathway by orthology. The organism may not use every step.
Only part of this genome's gene assignments is listed here.

Reactions:
- [Dihydrolipoyllysine-residue succinyltransferase] S-glutaryldihydrolipoyllysine => Glutaryl-CoA. Glutaryl-CoA + Enzyme N6-(dihydrolipoyl)lysine <=> CoA + [Dihydrolipoyllysine-residue succinyltransferase] S-glutaryldihydrolipoyllysine (R02571, EC 2.3.1.61). Catalysed by 2-oxoglutarate dehydrogenase E2 component (dihydrolipoamide succinyltransferase): H9Q19_03555, sucB (H9Q19_04590).
- Enzyme N6-(dihydrolipoyl)lysine => Enzyme N6-(lipoyl)lysine. Enzyme N6-(dihydrolipoyl)lysine + NAD+ <=> Enzyme N6-(lipoyl)lysine + NADH + H+ (R07618, EC 1.8.1.4). Catalysed by dihydrolipoyl dehydrogenase: lpdA (H9Q19_01985).

This pathway is Lysine degradation - Chlamydia crocodili.
KEGG pathway ccrd00310
Class: Metabolism > Amino acid metabolism
